Pathway: Cysteine and methionine metabolism - Aquipluma nitroreducens
KEGG pathway anf00270
Organism: Aquipluma nitroreducens (Prokaryotes > Bacteria > Bacteroidota > Aquipluma)
Genes are placed on KEGG's reference pathway by orthology. The organism may not use every step.
Class: Metabolism > Amino acid metabolism

Cysteine and methionine are sulfur-containing amino acids. Cysteine is synthesized from serine through different pathways in different organism groups. In bacteria and plants, cysteine is converted from serine (via acetylserine) by transfer of hydrogen sulfide. In animals, methionine-derived homocysteine is used as sulfur source and its condensation product with serine (cystathionine) is converted to cysteine. Cysteine is metabolized to pyruvate in multiple routes. Methionine is an essential amino acid, which animals cannot synthesize. In bacteria and plants, methionine is synthesized from aspartate. S-Adenosylmethionine (SAM), synthesized from methionine and ATP, is a methyl group donor in many important transfer reactions including DNA methylation for regulation of gene expression. SAM may also be used to regenerate methionine in the methionine salvage pathway.

Methionine biosynthesis, aspartate => homoserine => methionine (module M00017, complete in this genome)
(1) L-Aspartate => 4-Phospho-L-aspartate. ATP + L-Aspartate <=> ADP + 4-Phospho-L-aspartate (R00480, EC 2.7.2.4). Catalysed by aspartate kinase: AQPE_2080, AQPE_3538, AQPE_4949; bifunctional aspartokinase / homoserine dehydrogenase 1: AQPE_0567.
(2) 4-Phospho-L-aspartate => L-Aspartate 4-semialdehyde. L-Aspartate 4-semialdehyde + Orthophosphate + NADP+ <=> 4-Phospho-L-aspartate + NADPH + H+ (R02291, EC 1.2.1.11). Catalysed by aspartate-semialdehyde dehydrogenase: AQPE_2701.
(3) L-Aspartate 4-semialdehyde <=> L-Homoserine. L-Homoserine + NAD+ <=> L-Aspartate 4-semialdehyde + NADH + H+ (R01773, EC 1.1.1.3). Catalysed by bifunctional aspartokinase / homoserine dehydrogenase 1: AQPE_0567. Alternatively: L-Homoserine + NADP+ <=> L-Aspartate 4-semialdehyde + NADPH + H+ (R01775, EC 1.1.1.3). Catalysed by bifunctional aspartokinase / homoserine dehydrogenase 1: AQPE_0567.
(4) L-Homoserine <=> O-Succinyl-L-homoserine. Succinyl-CoA + L-Homoserine <=> CoA + O-Succinyl-L-homoserine (R01777, EC 2.3.1.46). Catalysed by homoserine O-succinyltransferase/O-acetyltransferase: AQPE_4947.
(5) O-Succinyl-L-homoserine => L-Cystathionine. O-Succinyl-L-homoserine + L-Cysteine <=> L-Cystathionine + Succinate (R03260, EC 2.5.1.48). Catalysed by cystathionine gamma-synthase: AQPE_4334.
(6) From the product of step 3: L-Homoserine => O-Phospho-L-homoserine. Reaction R01771. No gene is listed for this step.
(7) O-Phospho-L-homoserine => L-Cystathionine. Reaction R13363. No gene is listed for this step.
(8) L-Cystathionine => L-Homocysteine. L-Cystathionine + H2O <=> L-Homocysteine + Ammonia + Pyruvate (R01286, EC 4.4.1.13). Catalysed by cysteine-S-conjugate beta-lyase: AQPE_2483.
(9) L-Homocysteine => L-Methionine. 5-Methyltetrahydrofolate + L-Homocysteine <=> Tetrahydrofolate + L-Methionine (R00946, EC 2.1.1.13). Catalysed by 5-methyltetrahydrofolate--homocysteine methyltransferase: AQPE_2024. Alternatively: 5-Methyltetrahydropteroyltri-L-glutamate + L-Homocysteine <=> Tetrahydropteroyltri-L-glutamate + L-Methionine (R04405, EC 2.1.1.14). Catalysed by 5-methyltetrahydropteroyltriglutamate--homocysteine methyltransferase: AQPE_4339.

Cysteine biosynthesis, serine => cysteine (module M00021, complete in this genome)
(1) L-Serine <=> O-Acetyl-L-serine. L-Serine + Acetyl-CoA <=> O-Acetyl-L-serine + CoA (R00586, EC 2.3.1.30). Catalysed by serine O-acetyltransferase: AQPE_3949.
(2) O-Acetyl-L-serine + Hydrogen sulfide => L-Cysteine. O-Acetyl-L-serine + Hydrogen sulfide <=> L-Cysteine + Acetate (R00897, EC 2.5.1.47). Catalysed by cysteine synthase: AQPE_4054, AQPE_4055, AQPE_4162, AQPE_4408.

Methionine degradation (module M00035, partly present)
(1) L-Methionine => S-Adenosyl-L-methionine. Orthophosphate + Diphosphate + S-Adenosyl-L-methionine <=> ATP + L-Methionine + H2O (R00177, EC 2.5.1.6). Catalysed by S-adenosylmethionine synthetase: AQPE_2181.
(2) S-Adenosyl-L-methionine => S-Adenosyl-L-homocysteine. Reaction R04858. No gene is listed for this step.
(3) S-Adenosyl-L-homocysteine => L-Homocysteine. S-Adenosyl-L-homocysteine + H2O <=> Adenosine + L-Homocysteine (R00192, EC 3.13.2.1). Catalysed by adenosylhomocysteinase: AQPE_2885.
(4) L-Serine + L-Homocysteine => L-Cystathionine. Reaction R01290. No gene is listed for this step.

Further reactions
* 5'-Methylthioadenosine => S-Methyl-5-thio-D-ribose 1-phosphate. 5'-Methylthioadenosine + Orthophosphate <=> Adenine + S-Methyl-5-thio-D-ribose 1-phosphate (R01402, EC 2.4.2.28). Catalysed by 5'-methylthioadenosine phosphorylase: AQPE_2189; purine-nucleoside/S-methyl-5'-thioadenosine phosphorylase / adenosine deaminase: AQPE_2528.
* S-Methyl-5-thio-D-ribose 1-phosphate <=> S-Methyl-5-thio-D-ribulose 1-phosphate (R04420, EC 5.3.1.23). Catalysed by methylthioribose-1-phosphate isomerase: AQPE_2187.
* L-Methionine => Methanethiol. L-Methionine + H2O <=> Methanethiol + Ammonia + 2-Oxobutanoate (R00654, EC 4.4.1.11). Catalysed by methionine-gamma-lyase: AQPE_4694.
* Methanethiol => L-Methionine. O-Acetyl-L-homoserine + Methanethiol <=> L-Methionine + Acetate (R00651, EC 2.5.1.49). Catalysed by O-acetylhomoserine (thiol)-lyase: AQPE_0991, AQPE_4072, AQPE_4948.
* L-Aspartate 4-semialdehyde => L-Homocysteine. Hydrogen sulfide + L-Aspartate 4-semialdehyde + 2 Reduced ferredoxin + 2 H+ <=> L-Homocysteine + H2O + 2 Oxidized ferredoxin (R12505, EC 2.8.1.16). Catalysed by L-aspartate semialdehyde sulfurtransferase: AQPE_2027; L-aspartate semialdehyde sulfurtransferase ferredoxin: AQPE_2026.
* L-Homoserine => O-Acetyl-L-homoserine. Acetyl-CoA + L-Homoserine <=> CoA + O-Acetyl-L-homoserine (R01776, EC 2.3.1.31). Catalysed by homoserine O-succinyltransferase/O-acetyltransferase: AQPE_4947.
* O-Acetyl-L-homoserine => L-Homocysteine. O-Acetyl-L-homoserine + Hydrogen sulfide <=> L-Homocysteine + Acetate (R01287, EC 2.5.1.49). Catalysed by O-acetylhomoserine (thiol)-lyase: AQPE_0991, AQPE_4072, AQPE_4948.
* O-Acetyl-L-homoserine => L-Homocysteine. O-Acetyl-L-homoserine + Thiosulfate + Thioredoxin + H+ <=> L-Homocysteine + Sulfite + Thioredoxin disulfide + Acetate (R02026). Catalysed by cystathionine gamma-synthase: AQPE_4334; O-acetylhomoserine (thiol)-lyase: AQPE_0991, AQPE_4072, AQPE_4948.
* O-Acetyl-L-homoserine => L-Cystathionine. O-Acetyl-L-homoserine + L-Cysteine <=> L-Cystathionine + Acetate (R03217, EC 2.5.1.48). Catalysed by cystathionine gamma-synthase: AQPE_4334.
* O-Succinyl-L-homoserine => 2-Oxobutanoate. O-Succinyl-L-homoserine + H2O <=> 2-Oxobutanoate + Succinate + Ammonia (R00999, EC 2.5.1.48). Catalysed by cystathionine gamma-synthase: AQPE_4334.
* 2-Oxobutanoate <=> (S)-2-Aminobutanoate. (S)-2-Aminobutanoate + 2-Oxoglutarate <=> 2-Oxobutanoate + L-Glutamate (R10991, EC 2.6.1.42). Catalysed by branched-chain amino acid aminotransferase: AQPE_2610, AQPE_4548.
* (S)-2-Aminobutanoate => gamma-L-Glutamyl-L-2-aminobutyrate. ATP + L-Glutamate + (S)-2-Aminobutanoate <=> ADP + Orthophosphate + gamma-L-Glutamyl-L-2-aminobutyrate (R10993, EC 6.3.2.2). Catalysed by glutamate---cysteine ligase: AQPE_0970.
* O-Succinyl-L-homoserine => L-Homocysteine. O-Succinyl-L-homoserine + Hydrogen sulfide <=> L-Homocysteine + Succinate (R01288, EC 2.5.1.48). Catalysed by cystathionine gamma-synthase: AQPE_4334.
* L-Cysteine <=> Pyruvate. L-Cysteine + H2O <=> Hydrogen sulfide + Pyruvate + Ammonia (R00782, EC 4.4.1.13). Catalysed by cysteine-S-conjugate beta-lyase: AQPE_2483.
* 3-Sulfino-L-alanine => 3-Sulfinylpyruvate. 3-Sulfino-L-alanine + 2-Oxoglutarate <=> 3-Sulfinylpyruvate + L-Glutamate (R02619, EC 2.6.1.1). Catalysed by aspartate aminotransferase: AQPE_3119, AQPE_3940.
* Mercaptopyruvate => Pyruvate. Mercaptopyruvate + Thioredoxin <=> Hydrogen sulfide + Pyruvate + Thioredoxin disulfide (R03105, EC 2.8.1.2). Catalysed by thiosulfate/3-mercaptopyruvate sulfurtransferase: AQPE_4499.
* L-Cysteine <=> Mercaptopyruvate. L-Cysteine + 2-Oxoglutarate <=> Mercaptopyruvate + Glutamate (R00896, EC 2.6.1.1). Catalysed by aspartate aminotransferase: AQPE_3119, AQPE_3940.
* L-Cysteate <=> 3-Sulfopyruvate. L-Cysteate + 2-Oxoglutarate <=> 3-Sulfopyruvate + L-Glutamate (R02433, EC 2.6.1.1). Catalysed by aspartate aminotransferase: AQPE_3119, AQPE_3940.
* L-Cystine => Thiocysteine. L-Cystine + H2O <=> Pyruvate + Ammonia + Thiocysteine (R02408, EC 4.4.1.13). Catalysed by cysteine-S-conjugate beta-lyase: AQPE_2483.
* L-Serine => Dehydroalanine. L-Serine <=> Dehydroalanine + H2O (R00590, EC 4.3.1.17). Catalysed by L-serine dehydratase: AQPE_0896.
* O-Phospho-L-serine <=> 3-Phosphonooxypyruvate. O-Phospho-L-serine + 2-Oxoglutarate <=> 3-Phosphonooxypyruvate + L-Glutamate (R04173, EC 2.6.1.52). Catalysed by phosphoserine aminotransferase: AQPE_1117.
* 3-Phosphonooxypyruvate <=> 3-Phospho-D-glycerate. 3-Phospho-D-glycerate + NAD+ <=> 3-Phosphonooxypyruvate + NADH + H+ (R01513, EC 1.1.1.95). Catalysed by D-3-phosphoglycerate dehydrogenase / 2-oxoglutarate reductase: AQPE_1118, AQPE_4686.
* O-Phospho-L-serine => L-Cysteine. O-Phospho-L-serine + Hydrogen sulfide <=> L-Cysteine + Orthophosphate (R07274, EC 2.5.1.47). Catalysed by cysteine synthase: AQPE_4054, AQPE_4055, AQPE_4162, AQPE_4408.
* L-Methionine S-oxide => L-Methionine. L-Methionine + Thioredoxin disulfide + H2O <=> L-Methionine S-oxide + Thioredoxin (R02025, EC 1.8.4.14). Catalysed by L-methionine (R)-S-oxide reductase: AQPE_0007.
* (2R)-3-Sulfolactate <=> 3-Sulfopyruvate. (2R)-3-Sulfolactate + NAD+ <=> 3-Sulfopyruvate + NADH + H+ (R07136, EC 1.1.1.37). Catalysed by malate dehydrogenase: AQPE_3149.

Modules complete in this genome
* Cysteine biosynthesis, serine => cysteine (M00021)
* Methionine biosynthesis, aspartate => homoserine => methionine (M00017)
